# Biotin metabolism - Rathayibacter tritici
KEGG pathway rtn00780
Organism: Rathayibacter tritici (Prokaryotes > Bacteria > Actinomycetota > Rathayibacter)
Projected from a reference pathway through KEGG orthologs, so not all of it need apply to this organism.
Only part of this genome's gene assignments is listed here.
Class: Metabolism > Metabolism of cofactors and vitamins

## Reactions
Malonyl-[acp] methyl ester => 3-Ketoglutaryl-[acp] methyl ester. Malonyl-[acp] methyl ester + Malonyl-[acyl-carrier protein] <=> 3-Ketoglutaryl-[acp] methyl ester + CO2 + Acyl-carrier protein (R10115, EC 2.3.1.179). Catalysed by 3-oxoacyl-[acyl-carrier-protein] synthase II: A6122_1549.
3-Ketoglutaryl-[acp] methyl ester => 3-Hydroxyglutaryl-[acp] methyl ester. 3-Ketoglutaryl-[acp] methyl ester + NADPH + H+ <=> 3-Hydroxyglutaryl-[acp] methyl ester + NADP+ (R10116, EC 1.1.1.100). Catalysed by 3-oxoacyl-[acyl-carrier protein] reductase: A6122_2567.
Glutaryl-[acp] methyl ester => 3-Ketopimeloyl-[acp] methyl ester. Glutaryl-[acp] methyl ester + Malonyl-[acyl-carrier protein] <=> 3-Ketopimeloyl-[acp] methyl ester + CO2 + Acyl-carrier protein (R10119, EC 2.3.1.179). Catalysed by 3-oxoacyl-[acyl-carrier-protein] synthase II: A6122_1549.
3-Ketopimeloyl-[acp] methyl ester => 3-Hydroxypimeloyl-[acp] methyl ester. 3-Ketopimeloyl-[acp] methyl ester + NADPH + H+ <=> 3-Hydroxypimeloyl-[acp] methyl ester + NADP+ (R10120, EC 1.1.1.100). Catalysed by 3-oxoacyl-[acyl-carrier protein] reductase: A6122_2567.
Biotin => Biotinyl-5'-AMP. ATP + Biotin <=> Diphosphate + Biotinyl-5'-AMP (R01074, EC 6.3.4.15). Catalysed by BirA family transcriptional regulator, biotin operon repressor / biotin---[acetyl-CoA-carboxylase] ligase: A6122_1944.
Biotinyl-5'-AMP => Holo-[carboxylase]. Biotinyl-5'-AMP + Apo-[carboxylase] <=> AMP + Holo-[carboxylase] (R05145, EC 6.3.4.15). Catalysed by BirA family transcriptional regulator, biotin operon repressor / biotin---[acetyl-CoA-carboxylase] ligase: A6122_1944.
